Riboflavin metabolism - Grus americana (Whooping crane)
KEGG pathway game00740
Organism: Grus americana (Whooping crane) (Eukaryotes > Animals > Birds > other Neoaves)
The steps and any description are KEGG's general ones. This genome's genes are matched to them by orthology.
Only part of this genome's gene assignments is listed here.
Class: Metabolism > Metabolism of cofactors and vitamins

Reactions:
* FMN => Riboflavin. FMN + H2O <=> Riboflavin + Orthophosphate (R00548, EC 3.1.3.2). Catalysed by tartrate-resistant acid phosphatase type 5: ACP5 (129198616).
* FAD => FMN. FAD + H2O <=> AMP + FMN (R00160, EC 3.6.1.9). Catalysed by ectonucleotide pyrophosphatase/phosphodiesterase family member 1/3: ENPP1 (129204045), ENPP3 (129204046).
